MapMan bin: Protein translocation > peroxisome > importomer translocation system > receptor export system > Pex1-Pex6 subcomplex > component Pex1
Species: Aegilops tauschii
Database: MapMan bin assignment (PLAZA 5.0)
Identifier: 23.4.1.5.1.1
Parent bin: Protein translocation > peroxisome > importomer translocation system > receptor export system > Pex1-Pex6 subcomplex

Genes assigned to this bin (2):
- AET5Gv20695300
- AET7Gv20673000
